A KEGG organism pathway
Organism: Methylococcus capsulatus (Prokaryotes > Bacteria > other Gammaproteobacteria > Methylococcus)
Projected from a reference pathway through KEGG orthologs, so not all of it need apply to this organism.

## Reaction sequence 1
1) UDP-glucose => UDP-glucuronate. UDP-glucose + H2O + 2 NAD+ <=> UDP-glucuronate + 2 NADH + 2 H+ (R00286, EC 1.1.1.22). Catalysed by UDPglucose 6-dehydrogenase: ugd (MCA2487).
2) UDP-glucuronate <=> UDP-D-galacturonate (R01385, EC 5.1.3.6). Catalysed by UDP-glucuronate 4-epimerase: MCA2449.

This pathway is Ascorbate and aldarate metabolism - Methylococcus capsulatus.
KEGG pathway mca00053
Class: Metabolism > Carbohydrate metabolism

## Modules complete in this genome
* UDP-GlcA/GalA biosynthesis, UDP-Glc => UDP-GlcA => UDP-GalA (M00999)
